Glycolysis / Gluconeogenesis in Fontimonas thermophila DSM 23609
Subsystem of EMBL GEMs Fontimonas thermophila DSM 23609, a genome-scale metabolic model of Fontimonas thermophila DSM 23609. It holds 13 reactions and 17 genes.
The model file names no subsystems; reactions are grouped by the subsystem or pathway that their identifiers have in BiGG, VMH, KEGG or MetaCyc, so a group may be only a fragment of its pathway.

1. Alcohol dehydrogenase (ethanol, NADP) (ALCD2y), EC 1.1.1.1, 1.1.1.184, 1.1.1.2
   Ethanol + NADP+ <=> Acetaldehyde + H+ + NADPH  (cytosol)
   Genes: WP_091532811.1

2. Enolase (ENO), EC 4.2.1.11
   D-Glycerate 2-phosphate <=> H2O + Phosphoenolpyruvate  (cytosol)
   Genes: WP_091530861.1

3. Pyruvate kinase (PYK), EC 2.7.1.40
   ADP + H+ + Phosphoenolpyruvate => ATP + Pyruvate  (cytosol)
   Genes: WP_091531325.1 or WP_091534440.1

4. Pyruvate dehydrogenase (PDH), EC 2.3.1.12
   CoA + NAD+ + Pyruvate => Acetyl-CoA + CO2 + NADH  (cytosol)
   Genes: WP_091530252.1 and WP_091530722.1 and WP_091531207.1

5. Pyruvate-ferredoxin oxidoreductase (POR_syn), EC 1.2.7.1, 1.2.7.11
   CoA + Pyruvate + 2 Oxidized ferredoxin => Acetyl-CoA + CO2 + H+ + 2 Reduced ferredoxin  (cytosol)

6. Phosphoenolpyruvate synthase (PPS), EC 2.7.9.2
   ATP + H2O + Pyruvate => AMP + 2 H+ + Phosphoenolpyruvate + Phosphate  (cytosol)
   Genes: WP_091531443.1

7. Fructose-bisphosphatase (FBP), EC 3.1.3.11
   D-Fructose 1,6-bisphosphate + H2O => D-Fructose 6-phosphate + Phosphate  (cytosol)
   Genes: WP_091533422.1 or WP_091533536.1

8. Glucose-6-phosphate isomerase (PGI), EC 5.3.1.9
   D-Glucose 6-phosphate <=> D-Fructose 6-phosphate  (cytosol)
   Genes: WP_091531857.1

9. PEPCK re (PEPCK_re), EC 4.1.1.32
   GTP + Oxaloacetate => CO2 + GDP + Phosphoenolpyruvate  (cytosol)
   Genes: WP_091534015.1

10. Phosphoglycerate mutase (PGM), EC 5.4.2.12
   D-Glycerate 2-phosphate <=> 3-Phospho-D-glycerate  (cytosol)
   Genes: WP_091531046.1 or WP_091535503.1

11. Phosphoglycerate kinase (PGK), EC 2.7.2.3
   3-Phospho-D-glycerate + ATP <=> 3-Phospho-D-glyceroyl phosphate + ADP  (cytosol)
   Genes: WP_091535615.1

12. Glyceraldehyde-3-phosphate dehydrogenase (GAPD), EC 1.2.1.59
   Glyceraldehyde 3-phosphate + NAD+ + Phosphate <=> 3-Phospho-D-glyceroyl phosphate + H+ + NADH  (cytosol)
   Genes: WP_091535613.1

13. Triose-phosphate isomerase (TPI), EC 5.3.1.1
   Dihydroxyacetone phosphate <=> Glyceraldehyde 3-phosphate  (cytosol)
   Genes: WP_091531635.1